Organism: Hydrogenoanaerobacterium saccharovorans. Proteins placed by automatic annotation (unreviewed entries).

Member: phosphoenolpyruvate carboxykinase (GTP) (EC 4.1.1.32). Genes: pckG (SAMN05216180_1783, A0A1H8B9K1)
  oxaloacetate + GTP = phosphoenolpyruvate + GDP + CO2 [RHEA:10388]
Member: fructose-bisphosphatase (EC 3.1.3.11). Genes: fbp (SAMN05216180_1191, A0A1H8AAT3)
  beta-D-fructose 1,6-bisphosphate + H2O = beta-D-fructose 6-phosphate + phosphate [RHEA:11064]
Member: glucose-6-phosphate isomerase (EC 5.3.1.9). Genes: pgi (SAMN05216180_1865, A0A1H8BF07)
  alpha-D-glucose 6-phosphate = beta-D-fructose 6-phosphate [RHEA:11816]
Member: triose-phosphate isomerase (EC 5.3.1.1). Genes: SAMN05216180_0225 (A0A1H7YUX1), tpiA (SAMN05216180_2695, A0A1H8DMX0)
  D-glyceraldehyde 3-phosphate = dihydroxyacetone phosphate [RHEA:18585]
Member: L-serine ammonia-lyase (EC 4.3.1.17). Genes: SAMN05216180_2779 (A0A1H8DTX4)
  L-serine = pyruvate + NH4(+) [RHEA:19169]

Pathway: gluconeogenesis (carbohydrate biosynthesis) in Hydrogenoanaerobacterium saccharovorans.
